Starch biosynthesis

Organism: Rosa chinensis
Source: Plant Reactome R-RCH-1119477; GO: starch biosynthetic process (GO:0019252)

Inferred computationally, by protein orthology, from the curated rice pathway; names of forms and residue numbers follow that pathway's proteins.

Part of: Carbohydrate metabolism; Regulatory network of nutrient accumulation; Root gravitropism

Steps, following the curated links (steps without a link are placed after those that make their inputs):

(1) Glucose-6-phosphate isomerase
Fru(6)P => G6P
Takes place in: cytosol
Where:
  Fru(6)P = beta-D-fructofuranose 6-phosphate(2-)
  G6P = alpha-D-glucose 6-phosphate(2-)

(2) Glucose-6-phosphate/phosphate transport
G6P [cytosol] => G6P [amyloplast]
Enzyme or catalyst: Homologues of OsGPT1 [amyloplast], glucose-6-phosphate transmembrane transporter activity
Where:
  Homologues of OsGPT1 = any of LOC112165020, LOC112164947

(3) Phosphoglucomutase
G6P => G1P
Takes place in: cytosol
Enzyme or catalyst: phosphoglucomutase, phosphoglucomutase activity (EC 5.4.2.2)
Where:
  G1P = alpha-D-glucose 1-phosphate(2-)
  phosphoglucomutase = any of LOC112197974, LOC112168892
Follows, from another pathway: UTP--glucose-1-phosphate uridylyltransferase (in Galactose degradation II)
Next: step 8, step 4
Leads on, in another pathway, to: UTP--glucose-1-phosphate uridylyltransferase (in Galactose degradation II); alpha-D-glucose 6-phosphate <=> fructose-6-phosphate [cytosol] (in Cytosolic glycolysis); UTP--glucose-1-phosphate uridylyltransferase (in Sucrose biosynthesis)

(4) Glucose-1-phosphate adenylyltransferase (amyloplast)
G1P + ATP + H+ => PPi + ADP-alpha-D-glucose
Takes place in: amyloplast
Enzyme or catalyst: AGPase-amyloplast-located, glucose-1-phosphate adenylyltransferase activity (EC 2.7.7.27)
Where:
  ADP-alpha-D-glucose = ADP alpha-D-glucoside
  AGPase-amyloplast-located = complex of 2 LOC112187003, 2 AGPL
  AGPL = any of LOC112200222, Homologues of AGPL3
  Homologues of AGPL3 = any of LOC112172955, LOC112171355

(5) Starch synthase (amyloplast)
ADP-alpha-D-glucose + (1,4-alpha-glycosyl)n => (1,4-alpha-glycosyl)n + ADP + H+
Takes place in: amyloplast
Enzyme or catalyst: soluble Starch Synthase (SSs), alpha-1,4-glucan glucosyltransferase (ADP-glucose donor) activity (EC 2.4.1.21)
Where:
  (1,4-alpha-glycosyl)n = (1->4)-alpha-D-glucan
  soluble Starch Synthase (SSs) = any of LOC112164844, LOC112187415, LOC112168430, LOC112183043, soluble Starch Synthase (SSIIIA/SSIII-2) (LOC112164844)
Next: step 6

(6) Amylopectin formation is catalyzed by the starch branching enzyme (SBE), starch de-branching (DBE) enzymes/Isoamylase (ISA), and pullulanase.
(1,4-alpha-glycosyl)n => amylopectin
Takes place in: amyloplast
Enzyme or catalyst: SBE and DBE enzymes, 1,4-alpha-glucan branching enzyme activity (EC 2.4.1.18)
Where:
  SBE and DBE enzymes = any of LOC112193680, Homologues of 1,4-alpha-glucan-branching enzyme (OsBE1), SBE1 (LOC112170366), ISA2 (LOC112174517), ISA3 (LOC112178778), LOC112182259
  Homologues of 1,4-alpha-glucan-branching enzyme (OsBE1) = any of RchiOBHm_Chr5g0040911, LOC112201539

(7) Amylose biosynthesis by Granule-Bound Starch Synthase (GBSS)
ADP-alpha-D-glucose + (1,4-alpha-glycosyl)n => amylose + ADP + H+
Takes place in: amyloplast
Enzyme or catalyst: granule-bound Starch Synthase (GBSS), alpha-1,4-glucan glucosyltransferase (ADP-glucose donor) activity (EC 2.4.1.21)
Where:
  granule-bound Starch Synthase (GBSS) = any of granule-bound starch synthase 1 (GBSSI, or Waxy) (LOC112182154), LOC112182154

(8) ADP-glucose pyrophosphorylase (AGPase)
G1P + H+ + ATP => ADP-D-glucose + PPi
Takes place in: cytosol
Enzyme or catalyst: AGPase-cytosolic, glucose-1-phosphate adenylyltransferase activity (EC 2.7.7.27)
Where:
  ADP-D-glucose = ADP alpha-D-glucoside
  AGPase-cytosolic = complex of 2 Homologues of AGPL2, 2 LOC112187003
  Homologues of AGPL2 = any of LOC112172955, LOC112171355

(9) Phosphoglucomutase (plastid stroma)
G6P => G1P
Takes place in: amyloplast
Enzyme or catalyst: phosphoglucomutase, phosphoglucomutase activity (EC 5.4.2.2)
Follows, from another pathway: UTP--glucose-1-phosphate uridylyltransferase (in Galactose degradation II)

Members (22): LOC112164844, LOC112164947, LOC112165020, LOC112168430, LOC112168892, LOC112170366, LOC112171355, LOC112172955, LOC112174517, LOC112178778, LOC112182154, LOC112182259, LOC112182379, LOC112183043, LOC112187003, LOC112187415, LOC112193680, LOC112197974, LOC112198314, LOC112200222, LOC112201539, RchiOBHm_Chr5g0040911